Organism: Populus trichocarpa
Source: PoplarCyc Gramene table (computationally predicted pathway/genome database)

Reactions in order:
1. S-adenosyl-L-methionine => 3 H+ + L-nicotianamine + 3 S-methyl-5'-thioadenosine (EC 2.5.1.43)
   enzyme: nicotianamine synthase, encoded by GDPS-51686, GDPS-47957, GDPS-53028, GDPS-50448

Genes (4): GDPS-51686, GDPS-47957, GDPS-53028, GDPS-50448

The pathway described above is: nicotianamine biosynthesis

Identifier: PWY-5957
Synonyms: NA biosynthesis
Pathway class: Secondary Metabolite Biosynthesis
Evidence in the reference record: experimental
References: PMID 14690510

Summary (from the reference record of this pathway):
L-nicotianamine (NA) is ubiquitous throughout the plant kingdom acting as general chelator and is implicated in the maintenance of Fe homeostasis. Several studies have shown that L-nicotianamine is involved in long distance transport of metal ions and is directly associated with the regulation of metal transfer within cells [PMID 12782722]. L-nicotianamine is present in all plant organs but is never secreted out. Thus, NA has a physiological role in iron-trafficking internally [PMID 10069850]. Studies with transgenic Nicotiana tabacum plants have shown that L-nicotianamine affects flower morphogenesis at very low concentrations, normal flower development requires higher NA concentrations. L-nicotianamine and iron are required for normal flower development [PMID 12782722].
